# Riboflavin metabolism - Neobacillus thermocopriae
KEGG pathway ntm00740
Organism: Neobacillus thermocopriae (Prokaryotes > Bacteria > Bacilli > Neobacillus)
Derived from the reference map by orthology, which does not show that the pathway is active here.
Class: Metabolism > Metabolism of cofactors and vitamins

[Riboflavin biosynthesis, plants and bacteria, GTP => riboflavin/FMN/FAD (module M00125, complete in this genome)]
1. GTP => 2,5-Diamino-6-(5-phospho-D-ribosylamino)pyrimidin-4(3H)-one. GTP + 4 H2O <=> Formate + 2,5-Diamino-6-(5-phospho-D-ribosylamino)pyrimidin-4(3H)-one + 2 Orthophosphate (R00425, EC 3.5.4.25). Catalysed by 3,4-dihydroxy 2-butanone 4-phosphate synthase / GTP cyclohydrolase II: BTDUT50_10785.
2. 2,5-Diamino-6-(5-phospho-D-ribosylamino)pyrimidin-4(3H)-one => 5-Amino-6-(5'-phosphoribosylamino)uracil. 2,5-Diamino-6-(5-phospho-D-ribosylamino)pyrimidin-4(3H)-one + H2O <=> 5-Amino-6-(5'-phosphoribosylamino)uracil + Ammonia (R03459, EC 3.5.4.26). Catalysed by diaminohydroxyphosphoribosylaminopyrimidine deaminase / 5-amino-6-(5-phosphoribosylamino)uracil reductase: ribD (BTDUT50_10795).
3. 5-Amino-6-(5'-phosphoribosylamino)uracil => 5-Amino-6-(5'-phospho-D-ribitylamino)uracil. 5-Amino-6-(5'-phospho-D-ribitylamino)uracil + NADP+ <=> 5-Amino-6-(5'-phosphoribosylamino)uracil + NADPH + H+ (R03458, EC 1.1.1.193). Catalysed by diaminohydroxyphosphoribosylaminopyrimidine deaminase / 5-amino-6-(5-phosphoribosylamino)uracil reductase: ribD.
4. 5-Amino-6-(5'-phospho-D-ribitylamino)uracil => 5-Amino-6-(1-D-ribitylamino)uracil. 5-Amino-6-(5'-phospho-D-ribitylamino)uracil + H2O <=> 5-Amino-6-(1-D-ribitylamino)uracil + Orthophosphate (R07280, EC 3.1.3.104). Catalysed by 5-amino-6-(5-phospho-D-ribitylamino)uracil phosphatase: BTDUT50_04865.
5. New starting compound: D-Ribulose 5-phosphate => L-3,4-Dihydroxybutan-2-one 4-phosphate. D-Ribulose 5-phosphate <=> L-3,4-Dihydroxybutan-2-one 4-phosphate + Formate (R07281, EC 4.1.99.12). Catalysed by 3,4-dihydroxy 2-butanone 4-phosphate synthase / GTP cyclohydrolase II: BTDUT50_10785.
6. 5-Amino-6-(1-D-ribitylamino)uracil + L-3,4-Dihydroxybutan-2-one 4-phosphate => 6,7-Dimethyl-8-(D-ribityl)lumazine. 5-Amino-6-(1-D-ribitylamino)uracil + L-3,4-Dihydroxybutan-2-one 4-phosphate <=> 6,7-Dimethyl-8-(D-ribityl)lumazine + 2 H2O + Orthophosphate (R04457, EC 2.5.1.78). Catalysed by 6,7-dimethyl-8-ribityllumazine synthase: BTDUT50_10780.
7. 6,7-Dimethyl-8-(D-ribityl)lumazine => Riboflavin. 2 6,7-Dimethyl-8-(D-ribityl)lumazine <=> Riboflavin + 5-Amino-6-(1-D-ribitylamino)uracil (R00066, EC 2.5.1.9). Catalysed by riboflavin synthase: BTDUT50_10790.
8. Riboflavin => FMN. ATP + Riboflavin <=> ADP + FMN (R00549, EC 2.7.1.26). Catalysed by riboflavin kinase / FMN adenylyltransferase: BTDUT50_07595.
9. FMN => FAD. ATP + FMN <=> Diphosphate + FAD (R00161, EC 2.7.7.2). Catalysed by riboflavin kinase / FMN adenylyltransferase: BTDUT50_07595.

[Further reactions]
* Dimethylallyl diphosphate => Dimethylallyl phosphate. Dimethylallyl diphosphate + H2O <=> Dimethylallyl phosphate + Orthophosphate (R12896, EC 3.6.1.-). Catalysed by ADP-ribose diphosphatase: BTDUT50_10905.
* Prenol => Dimethylallyl phosphate. Prenol + ATP <=> Dimethylallyl phosphate + ADP (R12897, EC 2.7.1.-). Catalysed by hydroxyethylthiazole kinase: BTDUT50_09380.

[Modules complete in this genome]
* Riboflavin biosynthesis, plants and bacteria, GTP => riboflavin/FMN/FAD (M00125)
